# Lipoic acid metabolism - Parabacteroides sp. CT06
KEGG pathway parc00785
Organism: Parabacteroides sp. CT06 (Prokaryotes > Bacteria > Bacteroidota > Parabacteroides)
Derived from the reference map by orthology, which does not show that the pathway is active here.
Class: Metabolism > Metabolism of cofactors and vitamins

## Lipoic acid biosynthesis, plants and bacteria, octanoyl-ACP => dihydrolipoyl-E2/H (module M00881, complete in this genome)
Step 1: Octanoyl-[acp] => [Lipoyl-carrier protein E2]-N6-octanoyl-L-lysine. Octanoyl-[acp] + Lipoyl-carrier protein E2 <=> [Lipoyl-carrier protein E2]-N6-octanoyl-L-lysine + Acyl-carrier protein (R12427, EC 2.3.1.181). Catalysed by lipoyl(octanoyl) transferase: CI960_12355.
Step 2: [Lipoyl-carrier protein E2]-N6-octanoyl-L-lysine => Enzyme N6-(dihydrolipoyl)lysine. [Lipoyl-carrier protein E2]-N6-octanoyl-L-lysine + [Fe-S] cluster scaffold protein carrying a [4Fe-4S]2+ cluster + 2 S-Adenosyl-L-methionine + 2 Reduced [2Fe-2S] ferredoxin + 8 H+ <=> Enzyme N6-(dihydrolipoyl)lysine + [Fe-S] cluster scaffold protein + 2 Hydrogen sulfide + 4 Fe2+ + 2 L-Methionine + 2 5'-Deoxyadenosine + 2 Oxidized [2Fe-2S] ferredoxin (R12423, EC 2.8.1.8). Catalysed by lipoyl synthase: lipA (CI960_17360).
Step 3: From the substrate of step 1: Octanoyl-[acp] => [Glycine cleavage system H]-N6-octanoyl-L-lysine. Octanoyl-[acp] + Glycine cleavage system H <=> [Glycine cleavage system H]-N6-octanoyl-L-lysine + Acyl-carrier protein (R12428, EC 2.3.1.181). Catalysed by lipoyl(octanoyl) transferase: CI960_12355.
Step 4: [Glycine cleavage system H]-N6-octanoyl-L-lysine => Dihydrolipoylprotein. [Glycine cleavage system H]-N6-octanoyl-L-lysine + [Fe-S] cluster scaffold protein carrying a [4Fe-4S]2+ cluster + 2 S-Adenosyl-L-methionine + 2 Reduced [2Fe-2S] ferredoxin + 8 H+ <=> Dihydrolipoylprotein + [Fe-S] cluster scaffold protein + 2 Hydrogen sulfide + 4 Fe2+ + 2 L-Methionine + 2 5'-Deoxyadenosine + 2 Oxidized [2Fe-2S] ferredoxin (R12424, EC 2.8.1.8). Catalysed by lipoyl synthase: lipA.

## Glycine cleavage system (module M00621, complete in this genome)
Step 1: Glycine + Lipoylprotein <=> [Protein]-S8-aminomethyldihydrolipoyllysine + CO2 (R03425, EC 1.4.4.2). Catalysed by glycine cleavage system P protein (glycine dehydrogenase): gcvP (CI960_12675).
Step 2: [Protein]-S8-aminomethyldihydrolipoyllysine + Tetrahydrofolate <=> Dihydrolipoylprotein + 5,10-Methylenetetrahydrofolate + Ammonia (R04125, EC 2.1.2.10). Catalysed by glycine cleavage system T protein (aminomethyltransferase): gcvT (CI960_05055).
Step 3: Dihydrolipoylprotein <=> Lipoylprotein. Dihydrolipoylprotein + NAD+ <=> Lipoylprotein + NADH + H+ (R03815, EC 1.8.1.4). Catalysed by dihydrolipoyl dehydrogenase: lpdA (CI960_07400), lpdA (CI960_21445).
Step 4: From the substrate of step 2: Glycine + Tetrahydrofolate => Ammonia + 5,10-Methylenetetrahydrofolate. Glycine + Tetrahydrofolate + NAD+ <=> 5,10-Methylenetetrahydrofolate + Ammonia + CO2 + NADH + H+ (R01221, EC 1.4.1.27). Catalysed by glycine cleavage system P protein (glycine dehydrogenase): gcvP; dihydrolipoyl dehydrogenase: lpdA; glycine cleavage system T protein (aminomethyltransferase): gcvT; glycine cleavage system H protein: gcvH (CI960_22115).

## Further reactions
Enzyme N6-(dihydrolipoyl)lysine <=> Enzyme N6-(lipoyl)lysine. Enzyme N6-(dihydrolipoyl)lysine + NAD+ <=> Enzyme N6-(lipoyl)lysine + NADH + H+ (R07618, EC 1.8.1.4). Catalysed by dihydrolipoyl dehydrogenase: lpdA.
Links Thiamin diphosphate + 3-Methyl-2-oxobutanoic acid and 2-Methyl-1-hydroxypropyl-ThPP. 3-Methyl-2-oxobutanoic acid + Thiamin diphosphate <=> 2-Methyl-1-hydroxypropyl-ThPP + CO2 (R07599, EC 1.2.4.4). Catalysed by 2-oxoisovalerate dehydrogenase E1 component: CI960_07385.
Links 2-Methyl-1-hydroxypropyl-ThPP + Enzyme N6-(lipoyl)lysine and Thiamin diphosphate + [Dihydrolipoyllysine-residue (2-methylpropanoyl)transferase] S-(2-methylpropanoyl)dihydrolipoyllysine. 2-Methyl-1-hydroxypropyl-ThPP + Enzyme N6-(lipoyl)lysine <=> [Dihydrolipoyllysine-residue (2-methylpropanoyl)transferase] S-(2-methylpropanoyl)dihydrolipoyllysine + Thiamin diphosphate (R07600, EC 1.2.4.4). Catalysed by 2-oxoisovalerate dehydrogenase E1 component: CI960_07385.
Links Thiamin diphosphate + 4-Methyl-2-oxopentanoate and 3-Methyl-1-hydroxybutyl-ThPP. 4-Methyl-2-oxopentanoate + Thiamin diphosphate <=> 3-Methyl-1-hydroxybutyl-ThPP + CO2 (R07601, EC 1.2.4.4). Catalysed by 2-oxoisovalerate dehydrogenase E1 component: CI960_07385.
Links 3-Methyl-1-hydroxybutyl-ThPP + Enzyme N6-(lipoyl)lysine and Thiamin diphosphate + [Dihydrolipoyllysine-residue (2-methylpropanoyl)transferase] S-(3-methylbutanoyl)dihydrolipoyllysine. 3-Methyl-1-hydroxybutyl-ThPP + Enzyme N6-(lipoyl)lysine <=> [Dihydrolipoyllysine-residue (2-methylpropanoyl)transferase] S-(3-methylbutanoyl)dihydrolipoyllysine + Thiamin diphosphate (R07602, EC 1.2.4.4). Catalysed by 2-oxoisovalerate dehydrogenase E1 component: CI960_07385.
Links Thiamin diphosphate + (S)-3-Methyl-2-oxopentanoic acid and 2-Methyl-1-hydroxybutyl-ThPP. (S)-3-Methyl-2-oxopentanoic acid + Thiamin diphosphate <=> 2-Methyl-1-hydroxybutyl-ThPP + CO2 (R07603, EC 1.2.4.4). Catalysed by 2-oxoisovalerate dehydrogenase E1 component: CI960_07385.
Links 2-Methyl-1-hydroxybutyl-ThPP + Enzyme N6-(lipoyl)lysine and Thiamin diphosphate + [Dihydrolipoyllysine-residue (2-methylpropanoyl)transferase] S-(2-methylbutanoyl)dihydrolipoyllysine. 2-Methyl-1-hydroxybutyl-ThPP + Enzyme N6-(lipoyl)lysine <=> [Dihydrolipoyllysine-residue (2-methylpropanoyl)transferase] S-(2-methylbutanoyl)dihydrolipoyllysine + Thiamin diphosphate (R07604, EC 1.2.4.4). Catalysed by 2-oxoisovalerate dehydrogenase E1 component: CI960_07385.
[Dihydrolipoyllysine-residue succinyltransferase] S-glutaryldihydrolipoyllysine => Enzyme N6-(dihydrolipoyl)lysine + Glutaryl-CoA. Glutaryl-CoA + Enzyme N6-(dihydrolipoyl)lysine <=> CoA + [Dihydrolipoyllysine-residue succinyltransferase] S-glutaryldihydrolipoyllysine (R02571, EC 2.3.1.61). Catalysed by 2-oxoglutarate dehydrogenase E2 component (dihydrolipoamide succinyltransferase): CI960_07390.
[Dihydrolipoyllysine-residue succinyltransferase] S-succinyldihydrolipoyllysine => Succinyl-CoA + Enzyme N6-(dihydrolipoyl)lysine. Succinyl-CoA + Enzyme N6-(dihydrolipoyl)lysine <=> CoA + [Dihydrolipoyllysine-residue succinyltransferase] S-succinyldihydrolipoyllysine (R02570, EC 2.3.1.61). Catalysed by 2-oxoglutarate dehydrogenase E2 component (dihydrolipoamide succinyltransferase): CI960_07390.
(R)-Lipoate => Lipoyl-AMP. ATP + (R)-Lipoate <=> Diphosphate + Lipoyl-AMP (R07770, EC 6.3.1.20). Catalysed by lipoate---protein ligase: CI960_07395.
Octanoic acid => [Lipoyl-carrier protein E2]-N6-octanoyl-L-lysine. ATP + Octanoic acid + Lipoyl-carrier protein E2 <=> [Lipoyl-carrier protein E2]-N6-octanoyl-L-lysine + AMP + Diphosphate (R12429, EC 6.3.1.20). Catalysed by lipoate---protein ligase: CI960_07395.
(R)-Lipoate => Lipoylprotein. ATP + (R)-Lipoate + Glycine cleavage system H <=> Lipoylprotein + AMP + Diphosphate (R12433, EC 6.3.1.20). Catalysed by lipoate---protein ligase: CI960_07395.
Dihydrolipoate => Dihydrolipoyl-AMP. ATP + Dihydrolipoate <=> Dihydrolipoyl-AMP + Diphosphate (R12434). Catalysed by lipoate---protein ligase: CI960_07395.
(R)-Lipoate => Enzyme N6-(lipoyl)lysine. ATP + (R)-Lipoate + Lipoyl-carrier protein E2 <=> Enzyme N6-(lipoyl)lysine + AMP + Diphosphate (R12449, EC 6.3.1.20). Catalysed by lipoate---protein ligase: CI960_07395.

## Compounds on the reference map, across all species
CO2; Ammonia; Pyruvate; Acetyl-CoA; 2-Oxoglutarate; Glycine; Thiamin diphosphate; Succinyl-CoA; Tetrahydrofolate; 3-Methyl-2-oxobutanoic acid; 5,10-Methylenetetrahydrofolate; 4-Methyl-2-oxopentanoate; 2-Oxoadipate; Glutaryl-CoA; 2-Methylpropanoyl-CoA; (S)-3-Methyl-2-oxopentanoic acid; [Protein]-S8-aminomethyldihydrolipoyllysine; Octanoyl-CoA; Lipoylprotein; Dihydrolipoate; 3-Methylbutanoyl-CoA; Dihydrolipoylprotein; 2-(alpha-Hydroxyethyl)thiamine diphosphate; 3-Carboxy-1-hydroxypropyl-ThPP; Octanoyl-[acp]; [Dihydrolipoyllysine-residue succinyltransferase] S-glutaryldihydrolipoyllysine; Octanoic acid; Enzyme N6-(lipoyl)lysine; Enzyme N6-(dihydrolipoyl)lysine; 3-Methyl-1-hydroxybutyl-ThPP; [Dihydrolipoyllysine-residue (2-methylpropanoyl)transferase] S-(3-methylbutanoyl)dihydrolipoyllysine; 2-Methyl-1-hydroxypropyl-ThPP; [Dihydrolipoyllysine-residue (2-methylpropanoyl)transferase] S-(2-methylpropanoyl)dihydrolipoyllysine; 2-Methyl-1-hydroxybutyl-ThPP; [Dihydrolipoyllysine-residue (2-methylpropanoyl)transferase] S-(2-methylbutanoyl)dihydrolipoyllysine; (S)-2-Methylbutanoyl-CoA; Lipoyl-AMP; (R)-Lipoate; [Dihydrolipoyllysine-residue succinyltransferase] S-succinyldihydrolipoyllysine; [Dihydrolipoyllysine-residue acetyltransferase] S-acetyldihydrolipoyllysine; [Glycine cleavage system H]-N6-octanoyl-L-lysine; [Lipoyl-carrier protein E2]-N6-octanoyl-L-lysine; Dihydrolipoyl-AMP; 4-Carboxy-1-hydroxybutyryl-ThPP

## Modules complete in this genome
Glycine cleavage system (M00621)
Pyruvate oxidation, pyruvate => acetyl-CoA (M00307)
Lipoic acid biosynthesis, plants and bacteria, octanoyl-ACP => dihydrolipoyl-E2/H (M00881)

## Related pathways
Citrate cycle (TCA cycle); Fatty acid biosynthesis; Glycine, serine and threonine metabolism; Valine, leucine and isoleucine degradation; Lysine degradation; Pyruvate metabolism
